A KEGG organism pathway
Organism: Bordetella avium (Prokaryotes > Bacteria > Betaproteobacteria > Bordetella)
The steps and any description are KEGG's general ones. This genome's genes are matched to them by orthology.

## Interactions and regulation (reference wiring, genes placed by orthology)
* Key: -> activation, -| inhibition, => induced expression, =| repressed expression, --- binding, -+- dissociation, ..> indirect effect, -/- lost interaction, ... state change.
* Orthophosphate is linked to the complex of pstB + pstA + pstC + pstS (relation type not given)
* L-Glutamine is linked to the complex of glnQ + glnP + glnH (relation type not given)
* Lipopolysaccharide is linked to the complex of BAV3086 [wzt] + BAV3087 [wzm] (relation type not given)
* Alkanesulfonate is linked to the complex of BAV3382 [ssuB] + BAV3383 [ssuC] + BAV3381 [ssuA] (relation type not given)
* Fe3+ is linked to the complex of BAV1190 [afuC] group (BAV1190 [afuC], BAV0103 [afuC], BAV1925 [afuC], BAV0923 [afuC]) + BAV0102 [afuB] group (BAV0102 [afuB], BAV1191 [afuB], BAV1924 [afuB], BAV0924 [afuB]) + BAV0101 [afuA] group (BAV0101 [afuA], BAV1193 [afuA], BAV1923 [afuA], BAV0925 [afuA]) (relation type not given)
* Molybdate is linked to the complex of modC + modB + modA (relation type not given)
* L-Amino acid is linked to the complex of aapP + aapM + aapQ + aapJ/BAV0195 [aapJ] (relation type not given)
* Lipoprotein is linked to the complex of lolD + lolE (relation type not given)
* Putrescine is linked to the complex of potI + potG + potF + potH (relation type not given)
* Lipopolysaccharide is linked to the complex of BAV3118 [lptB] + BAV3006 [lptG] + BAV1138 [lptF] (relation type not given)
* Betaine/Choline/L-Proline is linked to the complex of proV + proW + proX (relation type not given)
* L-Valine/L-Leucine/L-Isoleucine is linked to the complex of livF group (livF, BAV0182 [livF], BAV0291 [livF], BAV0486 [livF], BAV1083 [livF], BAV1089 [livF], BAV0950 [livF], BAV0979 [livF], BAV3029 [livF], BAV2836 [livF]) + livG group (livG, BAV1082 [livG], BAV0485 [livG], BAV1272 [livG], BAV0186 [livG], BAV3030 [livG], BAV0290 [livG], BAV1090 [livG], BAV0949 [livG], BAV2835 [livG], BAV0980 [livG]) + livM group (livM, BAV1082 [livG], BAV0485 [livG], BAV1272 [livG], BAV0184 [livM], BAV0288 [livM], BAV1086 [livM], BAV0948 [livM], BAV0981 [livM], BAV3031 [livM], BAV2834 [livM]) + livH group (livH, BAV0185 [livH], BAV3032 [livH], BAV0289 [livH], BAV1081 [livH], BAV1087 [livH], BAV0947 [livH], BAV0982 [livH], BAV2833 [livH], BAV0484 [livH], BAV1273 [livH]) + livJ2 group (livJ2, livJ1, BAV0183 [livK], BAV1140 [livK], BAV3033 [livK], BAV0286 [livK], BAV1080 [livK], BAV1088 [livK], BAV0946 [livK], BAV2832 [livK], BAV0983 [livK], BAV0483 [livK], BAV1401 [livK], BAV2487 [livK], BAV1274 [livK]) (relation type not given)
* D-Methionine is linked to the complex of metN + metI + metQ/BAV1884 [metQ]/BAV3166 [metQ] (relation type not given)
* Glutathione is linked to the complex of BAV1158 [gsiA] + BAV1161 [gsiD] + BAV1160 [gsiC] + BAV1159 [gsiB] (relation type not given)
* Phospholipid is linked to the complex of BAV0131 [mlaF]/BAV3304 [mlaF] + BAV0130 [mlaE]/BAV3305 [mlaE] + BAV3308 [mlaC] + vpsC/BAV0132 [mlaD] (relation type not given)
* Adenosine/Inosine/Uridine is linked to the complex of BAV3395 [bmpA] + BAV3398 [nupC] + BAV3396 [nupA] + BAV3397 [nupB] (relation type not given)
* Biotin is linked to the complex of BAV1078 [bioN] + BAV1077 [bioM] + BAV1079 [bioY] (relation type not given)
* Biotin is linked to BAV1079 [bioY] (relation type not given)
* sn-Glycerol 3-phosphate is linked to the complex of ugpC + ugpE + ugpA + ugpB (relation type not given)

## Genes
* BAV3381: ABC transporter, substrate-binding protein [K15553]
* BAV3383: ABC transporter, permease component [K15554]
* BAV3382: ABC transporter, ATP-binding protein [K15555; EC 7.6.2.14]
* modA (BAV2468): molybdenum ABC transporter, molybdate-binding periplasmic protein [K02020]
* modB (BAV2467): molybdenum ABC transporter, permease protein [K02018]
* modC (BAV2466): molybdenum ABC transporter, ATP-binding protein [K02017; EC 7.3.2.5]
* BAV0101: putative solute-binding periplasmic component of ABC transporter [K02012]
* BAV1193: ABC transporter, periplasmic binding protein [K02012]
* BAV1923: ABC transporter, substrate-binding protein [K02012]
* BAV0925: ABC transporter, substrate-binding protein [K02012]
* BAV0102: ABC transporter, solute-binding protein [K02011]
* BAV1191: ABC transporter permease protein [K02011]
* BAV1924: ABC transporter, permease protein [K02011]
* BAV0924: ABC transporter, permease [K02011]
* BAV1190: ABC transporter ATP-binding protein [K02010; EC 7.2.2.7]
* BAV0103: probable ABC-transporter, ATP-binding protein [K02010; EC 7.2.2.7]
* BAV1925: ABC transporter, ATP-binding protein [K02010; EC 7.2.2.7]
* BAV0923: ABC transporter, ATP-binding protein [K02010; EC 7.2.2.7]
* potF (BAV2254): putrescine ABC transporter, substrate-binding protein [K11073]
* potI (BAV2251): putrescine ABC transporter, permease protein [K11074]
* potH (BAV2252): putrescine ABC transporter, permease protein [K11075]
* potG (BAV2253): putrescine ABC transporter, ATP-binding protein [K11076; EC 7.6.2.16]
* proX (BAV2480): glycine betaine/L-proline ABC transporter,substrate-binding periplasmic protein [K02002]
* proW (BAV2479): glycine betaine/L-proline ABC transporter,permease protein [K02001]
* proV (BAV2478): glycine betaine/L-proline ABC transporter,ATP-binding protein [K02000; EC 7.6.2.9]
* BAV3308: putative exported protein [K07323]
* BAV0132: putative exported protein [K02067]
* vpsC (BAV3306): putative virulence protein transporter [K02067]
* BAV0130: putative membrane protein [K02066]
* BAV3305: putative membrane protein [K02066]
* BAV0131: probable ATP-binding component of ABC transporter [K02065]
* BAV3304: ABC transporter, ATP-binding protein [K02065]
* BAV3395: ABC transporter substrate-binding protein [K07335]
* BAV3397: ABC transporter, permease protein [K23535]
* BAV3398: ABC transporter, permease protein [K23536]
* BAV3396: ABC transporter, ATP-binding protein [K23537]
* ugpB (BAV1899): glycerol-3-phosphate-binding periplasmic protein [K05813]
* ugpA (BAV1900): sn-glycerol-3-phosphate ABC transporter,permease protein [K05814]
* ugpE (BAV1901): sn-glycerol-3-phosphate ABC transporter,permease protein [K05815]
* ugpC (BAV1902): sn-glycerol-3-phosphate ABC transporter,ATP-binding protein [K05816; EC 7.6.2.10]
* pstS (BAV0939): phosphate ABC transporter, phosphate-binding periplasmic protein [K02040]
* pstC (BAV0940): phosphate ABC transporter, permease protein [K02037]
* pstA (BAV0941): phosphate ABC transporter, permease protein [K02038]
* pstB (BAV0942): phosphate ABC transporter, ATP-binding protein [K02036; EC 7.3.2.1]
* glnH (BAV1960): glutamine ABC transporter, glutamine-binding protein [K10036]
* glnP (BAV1959): glutamine ABC transporter, permease protein [K10037]
* glnQ (BAV1958): glutamine ABC transporter, ATP-binding protein [K10038; EC 7.4.2.1]
* BAV0195: amino acid-binding periplasmic protein [K09969]
* aapJ (BAV3058): L-amino acid ABC transporter, substrate-binding protein [K09969]
* aapQ (BAV3057): L-amino acid ABC transporter, permease protein [K09970]
* aapM (BAV3056): L-amino acid ABC transporter, permease protein [K09971]
* aapP (BAV3055): L-amino acid ABC transporter, ATP-binding protein [K09972; EC 7.4.2.1]
* BAV0183: putative branched-chain amino acid ABC transporter, periplasmic amino acid-binding protein [K01999]
* BAV1140: putative exported protein [K01999]
* BAV3033: ABC transporter, substrate-binding protein [K01999]
* BAV0286: putative branched-chain amino acid binding protein [K01999]
* BAV1080: ABC transporter substrate-binding protein [K01999]
* BAV1088: ABC transporter, substrate-binding protein [K01999]
* BAV0946: ABC transporter, substrate-binding protein [K01999]
* livJ2 (BAV1903): leu/ile/val-binding protein [K01999]
* BAV2832: ABC transporter, substrate-binding protein [K01999]
* livJ1 (BAV1895): high-affinity branched-chain amino acid ABC transporter, leu/ile/val-binding protein [K01999]
* BAV0983: ABC transporter, substrate-binding protein [K01999]
* BAV0483: putative branched-chain amino acid ABC transporter, periplasmic binding protein [K01999]
* BAV1401: putative ABC transporter, substrate binding protein [K01999]
* BAV2487: putative exported protein [K01999]
* BAV1274: ABC transporter, substrate-binding protein [K01999]
* BAV0185: putative branched-chain amino acid transport system permease [K01997]
* BAV3032: ABC-transporter, permease protein [K01997]
* BAV0289: putative branched-chain amino acid transport permease [K01997]
* BAV1081: putative branched-chain amino acid ABC transporter, permease protein [K01997]
* BAV1087: ABC transporter, permease protein [K01997]
* BAV0947: ABC transporter, permease protein [K01997]
* BAV0982: ABC transporter, permease protein [K01997]
* BAV2833: ABC transporter, permease protein [K01997]
* livH (BAV1894): high-affinity branched-chain amino acid ABC transporter, permease protein [K01997]
* BAV0484: putative branched-chain amino acid ABC transporter, permease protein [K01997]
* BAV1273: ABC transporter permease protein [K01997]
* BAV1082: high-affinity branched-chain amino acid transport ATP-binding protein LivG [K01995, K01998]
* BAV0485: putative branched-chain amino acid ABC transporter, permease protein [K01995, K01998]
* BAV1272: ABC tranpsorter, ATP binding/permease protein [K01995, K01998]
* BAV0184: putative branched-chain amino acid ABC transporter permease [K01998]
* BAV0288: putative branched-chain amino acid transport permease [K01998]
* BAV1086: ABC transporter, permease protein [K01998]
* BAV0948: ABC transporter, permease protein [K01998]
* BAV0981: ABC transporter, permease protein [K01998]
* BAV3031: ABC-transporter, permease protein [K01998]
* livM (BAV1893): high-affinity branched-chain amino acid ABC transporter, permease protein [K01998]
* BAV2834: ABC transporter, permease protein [K01998]
* BAV0186: putative high-affinity branched-chain amino acid transporter, ATP-binding protein [K01995]
* BAV3030: ABC transporter ATP-binding protein [K01995]
* BAV0290: putative branched-chain amino acid ABC transporter, ATP-binding protein [K01995]
* BAV1090: ABC transporter ATP-binding protein [K01995]
* BAV0949: ABC transporter, ATP-binding protein [K01995]
* BAV2835: ABC transporter, ATP-binding protein [K01995]
* livG (BAV1892): high-affinity branched-chain amino acid ABC transporter, ATP-binding protein [K01995]
* BAV0980: ABC transporter atp-binding protein [K01995]
* BAV0182: putative high-affinity branched-chain amino acid ABC transporter, ATP-binding protein [K01996]
* BAV0291: putative branched-chain amino acid ABC transporter, ATP-binding protein [K01996]
* BAV0486: putative branched-chain amino acid ABC transporter, ATP-binding protein [K01996]
* BAV1083: putative branched-chain amino acid ABC transporter, ATP-binding protein [K01996]
* BAV1089: ABC transporter ATP-binding protein [K01996]
* BAV0950: ABC transporter, ATP-binding protein [K01996]
* BAV0979: ABC transporter atp-binding protein [K01996]
* BAV3029: ABC transporter, ATP-binding protein [K01996]
* livF (BAV1891): high-affinity branched-chain amino acid ABC transporter, ATP-binding protein [K01996]
* BAV2836: ABC transporter, ATP-binding protein [K01996]
* metQ (BAV2852): D-methionine ABC transporter, substrate-binding protein [K02073]
* BAV1884: putative exported protein [K02073]
* BAV3166: putative exported protein [K02073]
* metI (BAV2853): D-methionine ABC transporter, permease protein [K02072]
* metN (BAV2854): D-methionine ABC transporter, ATP-binding protein [K02071]
* BAV1159: ABC transporter substrate-binding protein [K13889]
* BAV1160: ABC transporter permease protein [K13890]
* BAV1161: ABC transporter permease protein [K13891]
* BAV1158: ABC transporter ATP-binding protein [K13892]
* BAV1079: BioY-family membrane protein [K03523]
* BAV1078: putative cobalt ABC transporter, permease protein [K16783]
* BAV1077: ABC transporter ATP-binding protein [K16784; EC 7.6.2.-]
* BAV3087: putative O-antigen export ABC transporter,putative permease protein [K09690]
* BAV3086: putative O-antigen export ABC transporter,ATP-binding protein [K09691; EC 7.5.2.14]
* lolE (BAV1522): lipoprotein releasing system, transmembrane protein [K09808]
* lolD (BAV1523): lipoprotein releasing system, ATP-binding protein [K09810; EC 7.6.2.-]
* BAV1138: putative permease [K07091]
* BAV3006: putative permease [K11720]
* BAV3118: ABC transporter, ATP-binding protein [K06861; EC 7.5.2.5]
* ftsX (BAV3060): cell division protein [K09811]
* ftsE (BAV3059): cell division ATP-binding protein [K09812]
* msbA (BAV2229): lipid A export ABC transporter,ATP-binding/permease protein [K11085; EC 7.5.2.6]
* cydC (BAV3107): ABC transporter, ATP-binding protein [K16012]
* cydD (BAV3108): ABC transporter, ATP-binding protein [K16013]
* macB (BAV2813): putative macrolide-specific ABC-type efflux carrier [K05685; EC 7.6.2.-]
* BAV1489: ABC transporter, ATP-binding protein [K02471]

Name of this pathway: ABC transporters - Bordetella avium
KEGG pathway bav02010
Class: Environmental Information Processing > Membrane transport
